Organism: Sulfitobacter mediterraneus. Proteins placed by automatic annotation (unreviewed entries).

Sub-pathway: L-homocysteine from O-succinyl-L-homoserine
Step 1 of 1. Genes: metZ (PM02_02135, A0A061SXV2)
  O-succinyl-L-homoserine + hydrogen sulfide = L-homocysteine + succinate [RHEA:27826]

Sub-pathway: L-homoserine from L-aspartate
Step 1 of 3: aspartate kinase (EC 2.7.2.4). Genes: PM02_15680 (A0A061SRD9)
  L-aspartate + ATP = 4-phospho-L-aspartate + ADP [RHEA:23776]
Step 2 of 3: aspartate-semialdehyde dehydrogenase (EC 1.2.1.11). Genes: asd (PM02_07410, A0A061SPL1)
  L-aspartate 4-semialdehyde + phosphate + NADP(+) = 4-phospho-L-aspartate + NADPH + H(+) [RHEA:24284]

Sub-pathway: O-acetyl-L-homoserine from L-homoserine
Step 1 of 1: homoserine O-acetyltransferase (EC 2.3.1.31). Genes: metAA (PM02_08665, A0A061SNX1)
  L-homoserine + acetyl-CoA = O-acetyl-L-homoserine + CoA [RHEA:13701]

Not placed at a step:
Other members. Genes: PM02_18630 (A0A061SQQ1)

Pathway: L-methionine biosynthesis via de novo pathway (amino-acid biosynthesis) in Sulfitobacter mediterraneus.
